# beta-Lactam resistance - Anaeromyxobacter paludicola
KEGG pathway apau01501
Organism: Anaeromyxobacter paludicola (Prokaryotes > Bacteria > Myxococcota > Anaeromyxobacter)
Derived from the reference map by orthology, which does not show that the pathway is active here.
Class: Human Diseases > Drug resistance: antimicrobial

[Interactions and regulation (reference wiring, genes placed by orthology)]
- AMPC_14010 [penP] inhibits beta-Lactam antibiotics.
- beta-Lactam antibiotics inhibits ftsI and the complex of acrB/AMPC_04280 [acrB]/AMPC_26880 [acrB] + acrA/AMPC_04290 [acrA] + AMPC_31630 [oprM].
- beta-Lactam antibiotics indirectly activates AMPC_01550 [ampG].
- AMPC_01550 [ampG] indirectly activates AMPC_29180 [nagZ].

[Genes]
- AMPC_01550: integral membrane signal transducer protein [K08218]
- AMPC_29180: hypothetical protein [K01207; EC 3.2.1.52]
- AMPC_14010: beta-lactamase [K17836; EC 3.5.2.6]
- AMPC_04290: MexH family multidrug efflux RND transporter periplasmic adaptor subunit [K03585]
- acrA (AMPC_31610): MexX family efflux pump subunit [K03585]
- AMPC_04280: acriflavine resistance protein B [K18138]
- AMPC_26880: multidrug efflux RND transporter permease subunit [K18138]
- acrB (AMPC_31620): multidrug efflux RND transporter permease subunit [K18138]
- AMPC_31630: multidrug transporter [K18139]
- ftsI (AMPC_34240): penicillin-binding protein [K03587; EC 3.4.16.4]
